Organism: Actinomycetospora corticicola. Proteins placed by automatic annotation (unreviewed entries).

Other members. Genes: BJ983_002378 (A0A7Y9J5R0)

Pathway: L-ascorbate biosynthesis (cofactor biosynthesis) in Actinomycetospora corticicola.
